UDP-alpha-D-glucuronate biosynthesis in Hyphomonas johnsonii MHS-2

Class: Nucleotide-sugar biosynthesis. Proteins placed by automatic annotation (unreviewed entries).

Sub-pathway: UDP-alpha-D-glucuronate from UDP-alpha-D-glucose
Step 1 of 1: UDP-glucose 6-dehydrogenase (EC 1.1.1.22). Genes: HJO_10837 (A0A059FLX9)
  UDP-alpha-D-glucose + 2 NAD(+) + H2O = UDP-alpha-D-glucuronate + 2 NADH + 3 H(+) [RHEA:23596]
